Organism: Nocardia colli. Proteins placed by automatic annotation (unreviewed entries).

Other members. Genes: treZ (F3087_36135, A0A5N0E523)

Pathway: trehalose biosynthesis (glycan biosynthesis) in Nocardia colli.
